Organism: Macaca fascicularis. Proteins placed by automatic annotation (unreviewed entries).

Sub-pathway: hypotaurine from L-cysteine
Step 1 of 2: cysteine dioxygenase (EC 1.13.11.20). Genes: ENSMFAG00000032046.2 (G7P830), I7G9T5
  L-cysteine + O2 = 3-sulfino-L-alanine + H(+) [RHEA:20441]

Not placed at a step:
Other members. Genes: ENSMFAG00000032046.2 (A0A7N9CWE1)

Pathway: taurine biosynthesis (organosulfur biosynthesis) in Macaca fascicularis.
